# RNA processing > organelle machinery > post-transcriptional gene expression regulation > plastidial rRNA processing factor (SOT1)

Organism: Dioscorea dumetorum
Source: MapMan bin assignment (PLAZA 5.0)

Genes assigned to this bin (2):
- DDU359G0022
- DDU613G0796

Identifier: 16.11.5.8
Parent bin: RNA processing > organelle machinery > post-transcriptional gene expression regulation
